# Fatty acid degradation - Mycolicibacterium hassiacum
KEGG pathway mhas00071
Organism: Mycolicibacterium hassiacum (Prokaryotes > Bacteria > Actinomycetota > Mycolicibacterium)
Projected from a reference pathway through KEGG orthologs, so not all of it need apply to this organism.
Class: Metabolism > Lipid metabolism

beta-Oxidation (module M00087, complete in this genome):
(1) Palmitoyl-CoA => trans-Hexadec-2-enoyl-CoA. Palmitoyl-CoA + FAD <=> trans-Hexadec-2-enoyl-CoA + FADH2 (R01279, EC 1.3.3.6, 1.3.8.7, 1.3.8.8). Catalysed by acyl-CoA oxidase: acrC_2 (MHAS_01392); acyl-CoA dehydrogenase: carC_1 (MHAS_00628), bcd (MHAS_00639), bbsG_1 (MHAS_01424), acdA_4 (MHAS_02267), MHAS_02471, bbsG_2 (MHAS_02588), mmgC_5 (MHAS_02592), MHAS_02597, bbsG_3 (MHAS_03028), MHAS_03073, MHAS_03154, carC_5 (MHAS_03166), mmgC_9 (MHAS_03364), MHAS_04052, bbsG_4 (MHAS_04140); long-chain-acyl-CoA dehydrogenase: mmgC_7 (MHAS_02937).
(2) trans-Hexadec-2-enoyl-CoA <=> (S)-3-Hydroxyhexadecanoyl-CoA. (S)-3-Hydroxyhexadecanoyl-CoA <=> trans-Hexadec-2-enoyl-CoA + H2O (R04738, EC 4.2.1.17). Catalysed by enoyl-CoA hydratase: MHAS_00905, MHAS_01117, MHAS_02122, echA8_12 (MHAS_03255); 3-hydroxyacyl-CoA dehydrogenase / enoyl-CoA hydratase / 3-hydroxybutyryl-CoA epimerase: fadJ (MHAS_03545).
(3) (S)-3-Hydroxyhexadecanoyl-CoA <=> 3-Oxopalmitoyl-CoA. (S)-3-Hydroxyhexadecanoyl-CoA + NAD+ <=> 3-Oxopalmitoyl-CoA + NADH + H+ (R04737, EC 1.1.1.35). Catalysed by 3-hydroxyacyl-CoA dehydrogenase / enoyl-CoA hydratase / 3-hydroxybutyryl-CoA epimerase: fadJ.
(4) 3-Oxopalmitoyl-CoA <=> Tetradecanoyl-CoA + Acetyl-CoA. Tetradecanoyl-CoA + Acetyl-CoA <=> CoA + 3-Oxopalmitoyl-CoA (R03991, EC 2.3.1.16). Catalysed by acetyl-CoA acyltransferase: fadA_1 (MHAS_00818), fadA_2 (MHAS_02227), fadA_6 (MHAS_02956), fadA_4 (MHAS_02593), fadA_5 (MHAS_02939), fadA_7 (MHAS_02983), pcaF_2 (MHAS_03264), fadA5_1 (MHAS_03740), pcaF_3 (MHAS_03761), fadA5_2 (MHAS_04050).
(5) Tetradecanoyl-CoA => trans-Tetradec-2-enoyl-CoA. Tetradecanoyl-CoA + FAD <=> trans-Tetradec-2-enoyl-CoA + FADH2 (R03990, EC 1.3.3.6, 1.3.8.7, 1.3.8.8). Catalysed by acyl-CoA oxidase: acrC_2; acyl-CoA dehydrogenase: carC_1, bcd, bbsG_1, acdA_4, MHAS_02471, bbsG_2, mmgC_5, MHAS_02597, bbsG_3, MHAS_03073, MHAS_03154, carC_5, mmgC_9, MHAS_04052, bbsG_4; long-chain-acyl-CoA dehydrogenase: mmgC_7.
(6) trans-Tetradec-2-enoyl-CoA <=> (S)-3-Hydroxytetradecanoyl-CoA. (S)-3-Hydroxytetradecanoyl-CoA <=> trans-Tetradec-2-enoyl-CoA + H2O (R04740, EC 4.2.1.17). Catalysed by enoyl-CoA hydratase: MHAS_00905, MHAS_01117, MHAS_02122, echA8_12; 3-hydroxyacyl-CoA dehydrogenase / enoyl-CoA hydratase / 3-hydroxybutyryl-CoA epimerase: fadJ.
(7) (S)-3-Hydroxytetradecanoyl-CoA <=> 3-Oxotetradecanoyl-CoA. (S)-3-Hydroxytetradecanoyl-CoA + NAD+ <=> 3-Oxotetradecanoyl-CoA + NADH (R04739, EC 1.1.1.35). Catalysed by 3-hydroxyacyl-CoA dehydrogenase / enoyl-CoA hydratase / 3-hydroxybutyryl-CoA epimerase: fadJ.
(8) 3-Oxotetradecanoyl-CoA <=> Lauroyl-CoA + Acetyl-CoA. Lauroyl-CoA + Acetyl-CoA <=> CoA + 3-Oxotetradecanoyl-CoA (R03858, EC 2.3.1.16). Catalysed by acetyl-CoA acyltransferase: fadA_1, fadA_2, fadA_6, fadA_4, fadA_5, fadA_7, pcaF_2, fadA5_1, pcaF_3, fadA5_2.
(9) Lauroyl-CoA => 2-trans-Dodecenoyl-CoA. Lauroyl-CoA + FAD <=> 2-trans-Dodecenoyl-CoA + FADH2 (R03857, EC 1.3.3.6, 1.3.8.7, 1.3.8.8). Catalysed by acyl-CoA oxidase: acrC_2; acyl-CoA dehydrogenase: carC_1, bcd, bbsG_1, acdA_4, MHAS_02471, bbsG_2, mmgC_5, MHAS_02597, bbsG_3, MHAS_03073, MHAS_03154, carC_5, mmgC_9, MHAS_04052, bbsG_4; long-chain-acyl-CoA dehydrogenase: mmgC_7.
(10) 2-trans-Dodecenoyl-CoA <=> (S)-3-Hydroxydodecanoyl-CoA. (S)-3-Hydroxydodecanoyl-CoA <=> 2-trans-Dodecenoyl-CoA + H2O (R04170, EC 4.2.1.17). Catalysed by enoyl-CoA hydratase: MHAS_00905, MHAS_01117, MHAS_02122, echA8_12; 3-hydroxyacyl-CoA dehydrogenase / enoyl-CoA hydratase / 3-hydroxybutyryl-CoA epimerase: fadJ.
(11) (S)-3-Hydroxydodecanoyl-CoA <=> 3-Oxododecanoyl-CoA. (S)-3-Hydroxydodecanoyl-CoA + NAD+ <=> 3-Oxododecanoyl-CoA + NADH + H+ (R04741, EC 1.1.1.35). Catalysed by 3-hydroxyacyl-CoA dehydrogenase / enoyl-CoA hydratase / 3-hydroxybutyryl-CoA epimerase: fadJ.
(12) 3-Oxododecanoyl-CoA <=> Decanoyl-CoA + Acetyl-CoA. Decanoyl-CoA + Acetyl-CoA <=> CoA + 3-Oxododecanoyl-CoA (R04742, EC 2.3.1.16). Catalysed by acetyl-CoA acyltransferase: fadA_1, fadA_2, fadA_6, fadA_4, fadA_5, fadA_7, pcaF_2, fadA5_1, pcaF_3, fadA5_2.
(13) Decanoyl-CoA => trans-Dec-2-enoyl-CoA. Decanoyl-CoA + FAD <=> trans-Dec-2-enoyl-CoA + FADH2 (R04754, EC 1.3.3.6, 1.3.8.7, 1.3.8.8). Catalysed by acyl-CoA oxidase: acrC_2; acyl-CoA dehydrogenase: carC_1, bcd, bbsG_1, acdA_4, MHAS_02471, bbsG_2, mmgC_5, MHAS_02597, bbsG_3, MHAS_03073, MHAS_03154, carC_5, mmgC_9, MHAS_04052, bbsG_4; long-chain-acyl-CoA dehydrogenase: mmgC_7.
(14) trans-Dec-2-enoyl-CoA <=> (S)-Hydroxydecanoyl-CoA. (S)-Hydroxydecanoyl-CoA <=> trans-Dec-2-enoyl-CoA + H2O (R04744, EC 4.2.1.17). Catalysed by enoyl-CoA hydratase: MHAS_00905, MHAS_01117, MHAS_02122, echA8_12; 3-hydroxyacyl-CoA dehydrogenase / enoyl-CoA hydratase / 3-hydroxybutyryl-CoA epimerase: fadJ.
(15) (S)-Hydroxydecanoyl-CoA <=> 3-Oxodecanoyl-CoA. Reaction R04743. No gene is listed for this step.
(16) 3-Oxodecanoyl-CoA <=> Octanoyl-CoA + Acetyl-CoA. Octanoyl-CoA + Acetyl-CoA <=> CoA + 3-Oxodecanoyl-CoA (R03778, EC 2.3.1.16). Catalysed by acetyl-CoA acyltransferase: fadA_1, fadA_2, fadA_6, fadA_4, fadA_5, fadA_7, pcaF_2, fadA5_1, pcaF_3, fadA5_2.
(17) Octanoyl-CoA => trans-Oct-2-enoyl-CoA. Octanoyl-CoA + FAD <=> trans-Oct-2-enoyl-CoA + FADH2 (R03777, EC 1.3.3.6, 1.3.8.7, 1.3.8.8). Catalysed by acyl-CoA oxidase: acrC_2; acyl-CoA dehydrogenase: carC_1, bcd, bbsG_1, acdA_4, MHAS_02471, bbsG_2, mmgC_5, MHAS_02597, bbsG_3, MHAS_03073, MHAS_03154, carC_5, mmgC_9, MHAS_04052, bbsG_4; long-chain-acyl-CoA dehydrogenase: mmgC_7.
(18) trans-Oct-2-enoyl-CoA <=> (S)-3-Hydroxyoctanoyl-CoA. (S)-3-Hydroxyoctanoyl-CoA <=> trans-Oct-2-enoyl-CoA + H2O (R04746, EC 4.2.1.17). Catalysed by enoyl-CoA hydratase: MHAS_00905, MHAS_01117, MHAS_02122, echA8_12; 3-hydroxyacyl-CoA dehydrogenase / enoyl-CoA hydratase / 3-hydroxybutyryl-CoA epimerase: fadJ.
(19) (S)-3-Hydroxyoctanoyl-CoA <=> 3-Oxooctanoyl-CoA. (S)-3-Hydroxyoctanoyl-CoA + NAD+ <=> 3-Oxooctanoyl-CoA + NADH + H+ (R04745, EC 1.1.1.35). Catalysed by 3-hydroxyacyl-CoA dehydrogenase / enoyl-CoA hydratase / 3-hydroxybutyryl-CoA epimerase: fadJ.
(20) 3-Oxooctanoyl-CoA <=> Hexanoyl-CoA + Acetyl-CoA. Hexanoyl-CoA + Acetyl-CoA <=> CoA + 3-Oxooctanoyl-CoA (R04747, EC 2.3.1.16). Catalysed by acetyl-CoA acyltransferase: fadA_1, fadA_2, fadA_6, fadA_4, fadA_5, fadA_7, pcaF_2, fadA5_1, pcaF_3, fadA5_2.
(21) Hexanoyl-CoA => trans-Hex-2-enoyl-CoA. Hexanoyl-CoA + FAD <=> trans-Hex-2-enoyl-CoA + FADH2 (R04751, EC 1.3.3.6, 1.3.8.7, 1.3.8.8). Catalysed by acyl-CoA oxidase: acrC_2; acyl-CoA dehydrogenase: carC_1, bcd, bbsG_1, acdA_4, MHAS_02471, bbsG_2, mmgC_5, MHAS_02597, bbsG_3, MHAS_03073, MHAS_03154, carC_5, mmgC_9, MHAS_04052, bbsG_4; long-chain-acyl-CoA dehydrogenase: mmgC_7.
(22) trans-Hex-2-enoyl-CoA <=> (S)-Hydroxyhexanoyl-CoA. (S)-Hydroxyhexanoyl-CoA <=> trans-Hex-2-enoyl-CoA + H2O (R04749, EC 4.2.1.17). Catalysed by enoyl-CoA hydratase: MHAS_00905, MHAS_01117, MHAS_02122, echA8_12; 3-hydroxyacyl-CoA dehydrogenase / enoyl-CoA hydratase / 3-hydroxybutyryl-CoA epimerase: fadJ.
(23) (S)-Hydroxyhexanoyl-CoA <=> 3-Oxohexanoyl-CoA. (S)-Hydroxyhexanoyl-CoA + NAD+ <=> 3-Oxohexanoyl-CoA + NADH + H+ (R04748, EC 1.1.1.35). Catalysed by 3-hydroxyacyl-CoA dehydrogenase / enoyl-CoA hydratase / 3-hydroxybutyryl-CoA epimerase: fadJ.
(24) 3-Oxohexanoyl-CoA <=> Butanoyl-CoA + Acetyl-CoA. Acetyl-CoA + Butanoyl-CoA <=> CoA + 3-Oxohexanoyl-CoA (R01177, EC 2.3.1.16, 2.3.1.9). Catalysed by acetyl-CoA C-acetyltransferase: thlA (MHAS_00806), fadA_1, MHAS_01837, fadA_2, MHAS_02681, fadA_6, pcaF_1 (MHAS_03069), fadA_8 (MHAS_03250), MHAS_03379, fadA_9 (MHAS_03546), MHAS_03709, pcaF_4 (MHAS_04290), fadI_4 (MHAS_04577), fadA5_1, pcaF_3; acetyl-CoA acyltransferase: fadA_1, fadA_2, fadA_6, fadA_4, fadA_5, fadA_7, pcaF_2, fadA5_1, pcaF_3, fadA5_2.
(25) Butanoyl-CoA => Crotonoyl-CoA. Butanoyl-CoA + FAD <=> FADH2 + Crotonoyl-CoA (R01175, EC 1.3.3.6, 1.3.8.7). Catalysed by acyl-CoA oxidase: acrC_2; acyl-CoA dehydrogenase: carC_1, bcd, bbsG_1, acdA_4, MHAS_02471, bbsG_2, mmgC_5, MHAS_02597, bbsG_3, MHAS_03073, MHAS_03154, carC_5, mmgC_9, MHAS_04052, bbsG_4.
(26) Crotonoyl-CoA <=> (S)-3-Hydroxybutanoyl-CoA. (S)-3-Hydroxybutanoyl-CoA <=> Crotonoyl-CoA + H2O (R03026, EC 4.2.1.17). Catalysed by enoyl-CoA hydratase: MHAS_00905, MHAS_01117, MHAS_02122, echA8_12; 3-hydroxyacyl-CoA dehydrogenase / enoyl-CoA hydratase / 3-hydroxybutyryl-CoA epimerase: fadJ.
(27) (S)-3-Hydroxybutanoyl-CoA <=> Acetoacetyl-CoA. (S)-3-Hydroxybutanoyl-CoA + NAD+ <=> Acetoacetyl-CoA + NADH + H+ (R01975, EC 1.1.1.35). Catalysed by 3-hydroxyacyl-CoA dehydrogenase / enoyl-CoA hydratase / 3-hydroxybutyryl-CoA epimerase: fadJ.
(28) Acetoacetyl-CoA <=> Acetyl-CoA. 2 Acetyl-CoA <=> CoA + Acetoacetyl-CoA (R00238, EC 2.3.1.16, 2.3.1.9). Catalysed by acetyl-CoA C-acetyltransferase: thlA, fadA_1, MHAS_01837, fadA_2, MHAS_02681, fadA_6, pcaF_1, fadA_8, MHAS_03379, fadA_9, MHAS_03709, pcaF_4, fadI_4, fadA5_1, pcaF_3; acetyl-CoA acyltransferase: fadA_1, fadA_2, fadA_6, fadA_4, fadA_5, fadA_7, pcaF_2, fadA5_1, pcaF_3, fadA5_2.

Further reactions:
- Hexadecanoic acid <=> Palmitoyl-CoA. ATP + Hexadecanoic acid + CoA <=> AMP + Palmitoyl-CoA + Diphosphate (R01280, EC 6.2.1.3). Catalysed by long-chain-fatty-acid---CoA ligase: fadD_1 (MHAS_00735), lcfB_5 (MHAS_01399), MHAS_01521, menE_1 (MHAS_02641), lcfB_12 (MHAS_02990), lcfB_13 (MHAS_03092), lcfB_17 (MHAS_04271), MHAS_04979.
- (S)-3-Hydroxybutanoyl-CoA <=> (R)-3-Hydroxybutanoyl-CoA (R03276, EC 5.1.2.3). Catalysed by 3-hydroxyacyl-CoA dehydrogenase / enoyl-CoA hydratase / 3-hydroxybutyryl-CoA epimerase: fadJ.
- Acyl-carrier protein + Long-chain fatty acid <=> Long-chain acyl-[acyl-carrier protein]. ATP + Long-chain fatty acid + Acyl-carrier protein <=> AMP + Diphosphate + Long-chain acyl-[acyl-carrier protein] (R01406, EC 6.2.1.20). Catalysed by long-chain-fatty-acid--[acyl-carrier-protein] ligase: mbtM (MHAS_00598).
- Primary alcohol <=> Aldehyde. Primary alcohol + NAD+ <=> Aldehyde + NADH + H+ (R00623, EC 1.1.1.1). Catalysed by S-(hydroxymethyl)glutathione dehydrogenase / alcohol dehydrogenase: adhB_2 (MHAS_03650); acetaldehyde dehydrogenase / alcohol dehydrogenase: adhE (MHAS_03960); alcohol dehydrogenase, propanol-preferring: adhA (MHAS_01834), adh (MHAS_03215).
- Aldehyde <=> Fatty acid. Aldehyde + NAD+ + H2O <=> Fatty acid + NADH + H+ (R00631, EC 1.2.1.3). Catalysed by aldehyde dehydrogenase (NAD+): geoB_1 (MHAS_00657), aldA_1 (MHAS_00723), MHAS_00765, MHAS_01019, ald_1 (MHAS_01051), ald_3 (MHAS_02468), ald_4 (MHAS_02529), geoB_3 (MHAS_03009), aldA_2 (MHAS_03015), betB (MHAS_03050), ald_5 (MHAS_03062), geoB_4 (MHAS_03122), ald_6 (MHAS_03168), ald_7 (MHAS_03431), MHAS_03643, geoB_5 (MHAS_04074), calB_2 (MHAS_04151), geoB_6 (MHAS_04563), MHAS_04974.
- Fatty acid => omega-Hydroxy fatty acid. Fatty acid + Oxygen + 2 Reduced rubredoxin + 2 H+ <=> omega-Hydroxy fatty acid + 2 Oxidized rubredoxin + H2O (R01347, EC 1.14.15.3). Catalysed by alkane 1-monooxygenase: alkB (MHAS_00512).
- Reduced rubredoxin + Alkane => Primary alcohol + Oxidized rubredoxin. Alkane + 2 Reduced rubredoxin + Oxygen + 2 H+ <=> 2 Oxidized rubredoxin + Primary alcohol + H2O (R02281, EC 1.14.15.3). Catalysed by alkane 1-monooxygenase: alkB.

Compounds on the reference map, across all species:
CoA; Acetyl-CoA; Aldehyde; Butanoyl-CoA; Palmitoyl-CoA; Fatty acid; Primary alcohol; Acyl-carrier protein; Hexadecanoic acid; Acetoacetyl-CoA; Reduced rubredoxin; Oxidized rubredoxin; Glutarate; Hexadecanal; Glutaryl-CoA; Long-chain fatty acid; 1-Hexadecanol; Crotonoyl-CoA; (S)-3-Hydroxybutanoyl-CoA; Alkane; Lauroyl-CoA; Octanoyl-CoA; Tetradecanoyl-CoA; L-Palmitoylcarnitine; 2-trans-Dodecenoyl-CoA; omega-Hydroxy fatty acid; (R)-3-Hydroxybutanoyl-CoA; alpha-Hydroxy fatty acid; (S)-3-Hydroxyhexadecanoyl-CoA; 3-Oxopalmitoyl-CoA; (S)-3-Hydroxytetradecanoyl-CoA; 3-Oxotetradecanoyl-CoA; (S)-3-Hydroxydodecanoyl-CoA; 3-Oxododecanoyl-CoA; (S)-Hydroxydecanoyl-CoA; 3-Oxodecanoyl-CoA; (S)-3-Hydroxyoctanoyl-CoA; 3-Oxooctanoyl-CoA; (S)-Hydroxyhexanoyl-CoA; 3-Oxohexanoyl-CoA; Hexanoyl-CoA; trans-Hex-2-enoyl-CoA; trans-Hexadec-2-enoyl-CoA; trans-Tetradec-2-enoyl-CoA; Decanoyl-CoA; trans-Dec-2-enoyl-CoA; trans-Oct-2-enoyl-CoA; trans,cis-Lauro-2,6-dienoyl-CoA; cis,cis-3,6-Dodecadienoyl-CoA; Long-chain acyl-[acyl-carrier protein]

Modules complete in this genome:
- beta-Oxidation, acyl-CoA synthesis (M00086)
- beta-Oxidation (M00087)

Related pathways:
- Citrate cycle (TCA cycle); Fatty acid biosynthesis; Glycerolipid metabolism; Glyoxylate and dicarboxylate metabolism; Butanoate metabolism
